# Cellular respiration > oxidative phosphorylation > NADH dehydrogenase complex > non-core modules > component CAL

Organism: Brassica oleracea
Source: MapMan bin assignment (PLAZA 5.0)

Genes assigned to this bin (1):
- BolC8t49998H

Identifier: 2.4.1.4.11
Parent bin: Cellular respiration > oxidative phosphorylation > NADH dehydrogenase complex > non-core modules
